Organism: Barnesiella intestinihominis YIT 11860
Category: Metabolite Pathway / Metabolic
Propagated by homology from SMP0000996

Reactions among these elements
1. 3-Isopropylmalate + NAD => NADH + Hydrogen Ion + 2-Isopropyl-3-oxosuccinate; catalysed by 3-isopropylmalate dehydrogenase
2. 2-Isopropyl-3-oxosuccinate + Hydrogen Ion => Carbon dioxide + Ketoleucine
3. 3-Methyl-2-oxovaleric acid + Water + Acetyl-CoA => Coenzyme A + Hydrogen Ion + 2-Isopropylmalic acid; catalysed by 2-isopropylmalate synthase

Proteins
2-isopropylmalate synthase; 3-isopropylmalate dehydratase large subunit; 3-isopropylmalate dehydratase small subunit; 3-isopropylmalate dehydrogenase; Aminotransferase

Genes in the diagram
leuA, leuC, leuD, leuB, HMPREF9448_02389, dapL

Compounds and other labels in the diagram
2-Isopropyl-3-oxosuccinate; 2-Isopropylmalic acid; 3-Isopropylmalate; 3-isopropylmalate dehydratase small subunit ; 3-isopropylmalate dehydrogenase ; 3-Methyl-2-oxovaleric acid; Acetyl-CoA; Carbon dioxide; Coenzyme A; Hydrogen Ion; Isopropylmaleate; Ketoleucine; L-Glutamic acid; L-Leucine; NAD; NADH; Oxoglutaric acid; Water

Description
Leucine biosynthesis involves a five-step conversion process starting with a 3-methyl-2-oxovaleric acid interacting with acetyl-CoA and a water molecule through a 2-isopropylmalate synthase resulting in Coenzyme A, hydrogen Ion and 2-isopropylmalic acid. The latter compound reacts with isopropylmalate isomerase which dehydrates the compound resulting in a Isopropylmaleate. This compound reacts with water through a isopropylmalate isomerase resulting in 3-isopropylmalate. This compound interacts with a NAD-driven D-malate / 3-isopropylmalate dehydrogenase results in 2-isopropyl-3-oxosuccinate. This compound interacts spontaneously with hydrogen resulting in the release of carbon dioxide and ketoleucine. Ketoleucine interacts in a reversible reaction with L-glutamic acid through a branched-chain amino-acid aminotransferase resulting in Oxoglutaric acid and L-leucine. 2-isopropylmalate synthase and terminal transaminase TyrB can both be suppressed by leucine. 2-keto-isovalerate and tyrosine can both inhibit the TyrB, which lead to absence of IlvE activity. Without IlvE activity, 2-ketoisocaproate could not convert to leucine since branched-chain amino-acid aminotransferase (IlvE) is the only enzyme to facilitate the reaction.

Pathway: Secondary Metabolites: Leucine Biosynthesis (SMP0454765)